Lj0g3v0329239 targets
Lotus japonicus, PlantRegMap

Method: promoter scan with the factor's binding motif, no further support

Genes with the motif in their promoter (312):
Lj0g3v0088529, Lj0g3v0182329, Lj0g3v0203669, Lj4g3v0510100, Lj0g3v0060479, Lj3g3v3314910, Lj3g3v1282320, Lj2g3v0039350, Lj0g3v0140209, Lj5g3v1207990, Lj0g3v0194359, Lj3g3v3527550, Lj4g3v1769450, Lj4g3v1223870, Lj3g3v0338900, Lj3g3v3511330, Lj0g3v0168469, Lj0g3v0195719, Lj1g3v1697870, Lj0g3v0131949, Lj5g3v1473470, Lj0g3v0251039, Lj4g3v0014220, Lj1g3v3765020, Lj0g3v0038999,
Lj3g3v2861380, Lj0g3v0090729, Lj0g3v0098749, Lj0g3v0129149, Lj4g3v0793460, Lj2g3v3132340, Lj1g3v0414820, Lj1g3v2938520, Lj0g3v0220209, Lj0g3v0185879, Lj4g3v2020450, Lj2g3v1828880, Lj0g3v0216859, Lj0g3v0113659, Lj0g3v0207399, Lj1g3v2582350, Lj0g3v0100869, Lj0g3v0188199, Lj4g3v1562760, Lj0g3v0140479, Lj2g3v1989190, Lj3g3v3601540, Lj1g3v1091050, Lj0g3v0185889, Lj5g3v1003550,
Lj0g3v0098459, Lj0g3v0036519, Lj5g3v1602400, Lj6g3v2275230, Lj2g3v1438400, Lj4g3v0937780, Lj4g3v2823340, Lj0g3v0262059, Lj0g3v0261809, Lj0g3v0143379, Lj2g3v0523240, Lj5g3v1869810, Lj4g3v2203610, Lj0g3v0071839, Lj2g3v0911950, Lj5g3v1808050, Lj0g3v0247049, Lj4g3v0335840, Lj0g3v0193589, Lj1g3v1548900, Lj0g3v0274409, Lj4g3v1223620, Lj1g3v0886550, Lj4g3v2335840, Lj1g3v4579040,
Lj0g3v0180319, Lj4g3v0732790, Lj2g3v0062030, Lj0g3v0058969, Lj0g3v0277579, Lj4g3v3097110, Lj6g3v1934110, Lj5g3v2057350, Lj4g3v2293380, Lj3g3v1130040, Lj3g3v3165160, Lj0g3v0018509, Lj2g3v1968390, Lj0g3v0271159, Lj5g3v2183660, Lj0g3v0272609, Lj0g3v0020969, Lj2g3v3127960, Lj0g3v0273189, Lj1g3v1441390, Lj2g3v2390230, Lj0g3v0074459, Lj1g3v2372330, Lj0g3v0265359, Lj0g3v0111129,
Lj5g3v2183650, Lj0g3v0266649, Lj0g3v0231059, Lj0g3v0196229, Lj0g3v0251189, Lj0g3v0055679, Lj1g3v2264830, Lj4g3v2400650, Lj1g3v1697880, Lj0g3v0266719, Lj4g3v0473200, Lj6g3v0802310, Lj0g3v0204679, Lj0g3v0254819, Lj0g3v0151499, Lj3g3v2809660, Lj1g3v1786110, Lj6g3v1984610, Lj1g3v4303230, Lj5g3v1176770, Lj4g3v0805580, Lj3g3v0139490, Lj5g3v1118470, Lj1g3v4830070, Lj0g3v0095939,
Lj2g3v0766510, Lj6g3v0388060, Lj1g3v0250210, Lj2g3v0742000, Lj0g3v0107659, Lj0g3v0250619, Lj3g3v0821280, Lj3g3v3188540, Lj0g3v0225209, Lj0g3v0279539, Lj0g3v0195939, Lj0g3v0282019, Lj5g3v0108390, Lj0g3v0203039, Lj4g3v2846140, Lj1g3v4830160, Lj4g3v0451060, Lj0g3v0061129, Lj5g3v0308820, Lj0g3v0135459, Lj2g3v0632820, Lj4g3v0484750, Lj4g3v2871920, Lj0g3v0036489, Lj4g3v1707600,
Lj3g3v1341630, Lj4g3v0485400, Lj2g3v0276750, Lj6g3v0755500, Lj1g3v4763790, Lj3g3v0397080, Lj0g3v0229279, Lj0g3v0264239, Lj0g3v0271989, Lj1g3v4955320, Lj1g3v2838070, Lj6g3v2203710, Lj0g3v0094889, Lj1g3v2536170, Lj3g3v0755460, Lj3g3v3639470, Lj2g3v1155470, Lj0g3v0249999, Lj2g3v1022330, Lj3g3v0370500, Lj2g3v1058130, Lj0g3v0125859, Lj1g3v1810070, Lj6g3v1417010, Lj6g3v1226320,
Lj0g3v0170609, Lj5g3v2237550, Lj1g3v2068670, Lj3g3v0429510, Lj1g3v2546280, Lj6g3v0437390, Lj0g3v0149229, Lj5g3v0108380, Lj1g3v4317620, Lj1g3v3354050, Lj1g3v2835950, Lj6g3v1826380, Lj6g3v0857750, Lj6g3v2006450, Lj5g3v1427770, Lj4g3v1107580, Lj0g3v0099899, Lj1g3v2095770, Lj0g3v0274599, Lj3g3v3528600, Lj3g3v0336720, Lj0g3v0058059, Lj6g3v0029980, Lj0g3v0233429, Lj0g3v0188599,
Lj0g3v0233439, Lj0g3v0078899, Lj0g3v0058739, Lj6g3v1048980, Lj5g3v0408260, Lj6g3v2006620, Lj5g3v1814910, Lj4g3v1333310, Lj0g3v0163169, Lj5g3v0670830, Lj4g3v0445490, Lj2g3v0766500, Lj0g3v0162729, Lj3g3v1441320, Lj3g3v2920890, Lj0g3v0272619, Lj5g3v0878430, Lj3g3v0618250, Lj0g3v0099119, Lj1g3v1399220, Lj1g3v3317350, Lj1g3v0173670, Lj0g3v0098739, Lj4g3v0620060.2, Lj6g3v1934120,
Lj0g3v0023949, Lj6g3v0521720, Lj0g3v0012059, Lj4g3v1223610, Lj1g3v3444070, Lj6g3v0751050, Lj3g3v0310070, Lj1g3v4093350, Lj2g3v0635290, Lj4g3v0486210, Lj1g3v0318160, Lj4g3v3058220, Lj6g3v0521710, Lj5g3v0975950, Lj1g3v2311910, Lj0g3v0073429, Lj2g3v1069340, Lj0g3v0114909, Lj6g3v2274990, Lj2g3v1779760, Lj2g3v2390240, Lj0g3v0264249, Lj3g3v0755480, Lj3g3v2733950, Lj0g3v0071019,
Lj1g3v3381210, Lj0g3v0214989, Lj6g3v1934090, Lj5g3v2258250, Lj0g3v0091389, Lj0g3v0250859, Ljmitog3v0000330, Lj0g3v0015489, Lj6g3v1420110, Lj0g3v0157809, Lj1g3v1376640, Lj0g3v0175339, Lj5g3v0265890, Lj3g3v0339150, Lj1g3v1989450, Lj0g3v0227909, Lj0g3v0214959, Lj5g3v0616180, Lj2g3v0439240, Lj2g3v3132450, Lj1g3v4435480, Lj4g3v0619970, Lj0g3v0121399, Lj6g3v1692520, Lj2g3v2703350,
Lj5g3v0875710, Lj1g3v3328650, Lj0g3v0276589, Lj1g3v1441370, Lj0g3v0263159, Lj0g3v0123379, Lj0g3v0144859, Ljmitog3v0000320, Lj1g3v2448130, Lj0g3v0131939, Lj0g3v0078869, Lj0g3v0011489, Lj1g3v2941760, Lj0g3v0102509, Lj5g3v2182470, Lj1g3v1788240, Lj2g3v2856000, Lj6g3v1055590, Lj4g3v2313680, Lj0g3v0211009, Lj1g3v1147340, Lj5g3v0900650, Lj3g3v0950230, Lj6g3v0227390, Lj4g3v0879020,
Lj1g3v4579120, Lj3g3v2247170, Lj4g3v3015270, Lj2g3v3337340, Lj3g3v0718410, Lj1g3v2279490, Lj6g3v0156170, Lj1g3v3217970, Lj0g3v0257669, Lj3g3v2736200, Lj3g3v2441840, Lj0g3v0255689
